ONIVA04G09120 targets (part 7 of 8)
Oryza nivara, PlantRegMap

Method: promoter scan with the factor's binding motif, no further support

Genes with the motif in their promoter, continued:
ONIVA08G21610, ONIVA08G21630, ONIVA08G21640, ONIVA08G21650, ONIVA08G21680, ONIVA08G21690, ONIVA08G21700, ONIVA08G21710, ONIVA08G21770, ONIVA08G21780, ONIVA08G21940, ONIVA08G21950, ONIVA08G21980, ONIVA08G22020, ONIVA08G22030, ONIVA08G22040, ONIVA08G22050, ONIVA08G22070, ONIVA08G22090, ONIVA08G22140, ONIVA08G22160, ONIVA08G22210, ONIVA08G22230, ONIVA08G22240, ONIVA08G22260,
ONIVA08G22290, ONIVA08G22340, ONIVA08G22350, ONIVA08G22370, ONIVA08G22380, ONIVA08G22390, ONIVA08G22430, ONIVA08G22460, ONIVA08G22500, ONIVA08G22510, ONIVA08G22520, ONIVA08G22550, ONIVA08G22610, ONIVA08G22640, ONIVA08G22660, ONIVA08G22670, ONIVA08G22680, ONIVA08G22690, ONIVA08G22700, ONIVA08G22710, ONIVA08G22750, ONIVA08G22780, ONIVA08G22790, ONIVA08G22820, ONIVA08G22830,
ONIVA08G22870, ONIVA08G22890, ONIVA08G22910, ONIVA08G22920, ONIVA08G22940, ONIVA08G22970, ONIVA08G22990, ONIVA08G23000, ONIVA08G23010, ONIVA08G23020, ONIVA08G23030, ONIVA08G23050, ONIVA08G23070, ONIVA08G23080, ONIVA08G23100, ONIVA08G23160, ONIVA08G23200, ONIVA08G23210, ONIVA08G23250, ONIVA08G23260, ONIVA08G23320, ONIVA08G23360, ONIVA08G23370, ONIVA08G23390, ONIVA08G23420,
ONIVA08G23430, ONIVA08G23440, ONIVA08G23450, ONIVA08G23460, ONIVA08G23490, ONIVA08G23510, ONIVA08G23520, ONIVA08G23550, ONIVA08G23590, ONIVA08G23620, ONIVA08G23640, ONIVA08G23650, ONIVA08G23690, ONIVA08G23700, ONIVA08G23720, ONIVA08G23730, ONIVA08G23750, ONIVA08G23760, ONIVA08G23790, ONIVA08G23810, ONIVA08G23820, ONIVA08G23840, ONIVA08G23860, ONIVA08G23910, ONIVA08G23920,
ONIVA08G23940, ONIVA08G23950, ONIVA08G23960, ONIVA08G24010, ONIVA08G24020, ONIVA08G24040, ONIVA08G24060, ONIVA08G24070, ONIVA08G24080, ONIVA08G24090, ONIVA08G24120, ONIVA08G24130, ONIVA08G24150, ONIVA08G24170, ONIVA08G24180, ONIVA08G24190, ONIVA08G24220, ONIVA08G24230, ONIVA08G24240, ONIVA08G24250, ONIVA08G24270, ONIVA08G24280, ONIVA08G24320, ONIVA08G24340, ONIVA08G24350,
ONIVA08G24380, ONIVA08G24390, ONIVA08G24420, ONIVA08G24430, ONIVA08G24450, ONIVA08G24460, ONIVA08G24490, ONIVA08G24540, ONIVA08G24550, ONIVA08G24580, ONIVA08G24590, ONIVA08G24600, ONIVA08G24610, ONIVA08G24630, ONIVA08G24640, ONIVA08G24650, ONIVA08G24680, ONIVA08G24720, ONIVA08G24730, ONIVA08G24740, ONIVA08G24770, ONIVA08G24810, ONIVA08G24820, ONIVA08G24830, ONIVA08G24850,
ONIVA08G24870, ONIVA08G24890, ONIVA08G24930, ONIVA08G24950, ONIVA08G24960, ONIVA08G24970, ONIVA08G24980, ONIVA08G25030, ONIVA08G25060, ONIVA08G25090, ONIVA08G25150, ONIVA08G25180, ONIVA08G25190, ONIVA08G25220, ONIVA08G25230, ONIVA08G25270, ONIVA08G25280, ONIVA08G25290, ONIVA08G25310, ONIVA08G25360, ONIVA08G25410, ONIVA08G25440, ONIVA08G25450, ONIVA08G25480, ONIVA08G25490,
ONIVA08G25500, ONIVA08G25510, ONIVA08G25520, ONIVA08G25560, ONIVA08G25580, ONIVA08G25620, ONIVA08G25650, ONIVA08G25660, ONIVA08G25680, ONIVA08G25690, ONIVA08G25710, ONIVA08G25720, ONIVA08G25730, ONIVA08G25740, ONIVA08G25780, ONIVA08G25790, ONIVA08G25810, ONIVA08G25870, ONIVA08G25880, ONIVA08G25900, ONIVA08G25910, ONIVA08G25920, ONIVA08G25930, ONIVA08G25940, ONIVA08G25950,
ONIVA08G25970, ONIVA08G25980, ONIVA08G26020, ONIVA08G26030, ONIVA08G26160, ONIVA08G26170, ONIVA08G26180, ONIVA08G26200, ONIVA08G26210, ONIVA08G26230, ONIVA08G26250, ONIVA08G26260, ONIVA08G26290, ONIVA08G26300, ONIVA08G26310, ONIVA08G26340, ONIVA08G26360, ONIVA08G26380, ONIVA08G26390, ONIVA08G26410, ONIVA08G26420, ONIVA08G26430, ONIVA08G26440, ONIVA08G26450, ONIVA08G26510,
ONIVA08G26540, ONIVA08G26550, ONIVA08G26560, ONIVA08G26580, ONIVA08G26590, ONIVA08G26630, ONIVA08G26650, ONIVA08G26690, ONIVA08G26700, ONIVA08G26720, ONIVA08G26740, ONIVA08G26780, ONIVA08G26820, ONIVA08G26830, ONIVA08G26860, ONIVA08G26870, ONIVA08G26880, ONIVA08G26890, ONIVA08G26910, ONIVA08G26960, ONIVA09G00050, ONIVA09G00070, ONIVA09G00080, ONIVA09G00090, ONIVA09G00110,
ONIVA09G00120, ONIVA09G00160, ONIVA09G00170, ONIVA09G00220, ONIVA09G00300, ONIVA09G00310, ONIVA09G00340, ONIVA09G00350, ONIVA09G00360, ONIVA09G00370, ONIVA09G00500, ONIVA09G00510, ONIVA09G00540, ONIVA09G00550, ONIVA09G00560, ONIVA09G00570, ONIVA09G00620, ONIVA09G00640, ONIVA09G00650, ONIVA09G00700, ONIVA09G00720, ONIVA09G00740, ONIVA09G00760, ONIVA09G00770, ONIVA09G00790,
ONIVA09G00800, ONIVA09G00850, ONIVA09G00870, ONIVA09G00940, ONIVA09G00960, ONIVA09G00970, ONIVA09G00980, ONIVA09G01020, ONIVA09G01060, ONIVA09G01170, ONIVA09G01180, ONIVA09G01210, ONIVA09G01220, ONIVA09G01250, ONIVA09G01260, ONIVA09G01280, ONIVA09G01290, ONIVA09G01300, ONIVA09G01310, ONIVA09G01320, ONIVA09G01350, ONIVA09G01490, ONIVA09G01510, ONIVA09G01520, ONIVA09G01530,
ONIVA09G01540, ONIVA09G01650, ONIVA09G01670, ONIVA09G01750, ONIVA09G01760, ONIVA09G01770, ONIVA09G01840, ONIVA09G01880, ONIVA09G01900, ONIVA09G01980, ONIVA09G02000, ONIVA09G02030, ONIVA09G02050, ONIVA09G02120, ONIVA09G02130, ONIVA09G02170, ONIVA09G02210, ONIVA09G02220, ONIVA09G02250, ONIVA09G02280, ONIVA09G02290, ONIVA09G02300, ONIVA09G02320, ONIVA09G02360, ONIVA09G02370,
ONIVA09G02390, ONIVA09G02450, ONIVA09G02580, ONIVA09G02600, ONIVA09G02620, ONIVA09G02710, ONIVA09G02790, ONIVA09G02820, ONIVA09G02860, ONIVA09G02870, ONIVA09G02880, ONIVA09G02890, ONIVA09G02910, ONIVA09G02940, ONIVA09G02950, ONIVA09G02960, ONIVA09G02970, ONIVA09G03020, ONIVA09G03080, ONIVA09G03110, ONIVA09G03130, ONIVA09G03140, ONIVA09G03150, ONIVA09G03160, ONIVA09G03240,
ONIVA09G03260, ONIVA09G03310, ONIVA09G03330, ONIVA09G03380, ONIVA09G03490, ONIVA09G03500, ONIVA09G03510, ONIVA09G03530, ONIVA09G03550, ONIVA09G03590, ONIVA09G03620, ONIVA09G03630, ONIVA09G03650, ONIVA09G03670, ONIVA09G03690, ONIVA09G03710, ONIVA09G03720, ONIVA09G03830, ONIVA09G03870, ONIVA09G03900, ONIVA09G03910, ONIVA09G03930, ONIVA09G03960, ONIVA09G03980, ONIVA09G03990,
ONIVA09G04030, ONIVA09G04070, ONIVA09G04090, ONIVA09G04130, ONIVA09G04140, ONIVA09G04170, ONIVA09G04180, ONIVA09G04200, ONIVA09G04210, ONIVA09G04240, ONIVA09G04250, ONIVA09G04310, ONIVA09G04350, ONIVA09G04370, ONIVA09G04430, ONIVA09G04450, ONIVA09G04490, ONIVA09G04500, ONIVA09G04530, ONIVA09G04540, ONIVA09G04550, ONIVA09G04560, ONIVA09G04580, ONIVA09G04610, ONIVA09G04630,
ONIVA09G04640, ONIVA09G04670, ONIVA09G04690, ONIVA09G04700, ONIVA09G04710, ONIVA09G04750, ONIVA09G04780, ONIVA09G04810, ONIVA09G04820, ONIVA09G04830, ONIVA09G04900, ONIVA09G04930, ONIVA09G04940, ONIVA09G04970, ONIVA09G04980, ONIVA09G05010, ONIVA09G05080, ONIVA09G05130, ONIVA09G05180, ONIVA09G05190, ONIVA09G05280, ONIVA09G05290, ONIVA09G05320, ONIVA09G05350, ONIVA09G05360,
ONIVA09G05370, ONIVA09G05390, ONIVA09G05400, ONIVA09G05450, ONIVA09G05510, ONIVA09G05560, ONIVA09G05570, ONIVA09G05580, ONIVA09G05590, ONIVA09G05600, ONIVA09G05620, ONIVA09G05630, ONIVA09G05770, ONIVA09G05780, ONIVA09G05820, ONIVA09G05830, ONIVA09G05850, ONIVA09G05860, ONIVA09G05870, ONIVA09G05880, ONIVA09G05890, ONIVA09G05900, ONIVA09G05930, ONIVA09G05950, ONIVA09G05970,
ONIVA09G06070, ONIVA09G06080, ONIVA09G06140, ONIVA09G06150, ONIVA09G06210, ONIVA09G06250, ONIVA09G06260, ONIVA09G06330, ONIVA09G06350, ONIVA09G06360, ONIVA09G06380, ONIVA09G06390, ONIVA09G06430, ONIVA09G06460, ONIVA09G06470, ONIVA09G06480, ONIVA09G06500, ONIVA09G06520, ONIVA09G06600, ONIVA09G06660, ONIVA09G06690, ONIVA09G06750, ONIVA09G06780, ONIVA09G06790, ONIVA09G06810,
ONIVA09G06930, ONIVA09G06950, ONIVA09G06980, ONIVA09G07000, ONIVA09G07010, ONIVA09G07030, ONIVA09G07040, ONIVA09G07050, ONIVA09G07060, ONIVA09G07070, ONIVA09G07080, ONIVA09G07090, ONIVA09G07100, ONIVA09G07110, ONIVA09G07130, ONIVA09G07140, ONIVA09G07150, ONIVA09G07160, ONIVA09G07170, ONIVA09G07180, ONIVA09G07190, ONIVA09G07210, ONIVA09G07220, ONIVA09G07250, ONIVA09G07260,
ONIVA09G07270, ONIVA09G07290, ONIVA09G07340, ONIVA09G07370, ONIVA09G07380, ONIVA09G07390, ONIVA09G07410, ONIVA09G07420, ONIVA09G07430, ONIVA09G07440, ONIVA09G07450, ONIVA09G07480, ONIVA09G07500, ONIVA09G07530, ONIVA09G07540, ONIVA09G07550, ONIVA09G07560, ONIVA09G07570, ONIVA09G07640, ONIVA09G07650, ONIVA09G07670, ONIVA09G07770, ONIVA09G07780, ONIVA09G07800, ONIVA09G07820,
ONIVA09G07830, ONIVA09G07840, ONIVA09G07850, ONIVA09G07890, ONIVA09G07900, ONIVA09G07910, ONIVA09G07950, ONIVA09G07970, ONIVA09G07980, ONIVA09G08030, ONIVA09G08060, ONIVA09G08110, ONIVA09G08130, ONIVA09G08180, ONIVA09G08200, ONIVA09G08220, ONIVA09G08280, ONIVA09G08300, ONIVA09G08330, ONIVA09G08340, ONIVA09G08350, ONIVA09G08360, ONIVA09G08370, ONIVA09G08420, ONIVA09G08430,
ONIVA09G08440, ONIVA09G08450, ONIVA09G08490, ONIVA09G08520, ONIVA09G08540, ONIVA09G08570, ONIVA09G08590, ONIVA09G08610, ONIVA09G08630, ONIVA09G08640, ONIVA09G08650, ONIVA09G08710, ONIVA09G08720, ONIVA09G08730, ONIVA09G08760, ONIVA09G08790, ONIVA09G08830, ONIVA09G08860, ONIVA09G08870, ONIVA09G08890, ONIVA09G08920, ONIVA09G08930, ONIVA09G08970, ONIVA09G08990, ONIVA09G09010,
ONIVA09G09020, ONIVA09G09050, ONIVA09G09060, ONIVA09G09120, ONIVA09G09160, ONIVA09G09220, ONIVA09G09260, ONIVA09G09270, ONIVA09G09280, ONIVA09G09310, ONIVA09G09330, ONIVA09G09340, ONIVA09G09360, ONIVA09G09450, ONIVA09G09470, ONIVA09G09480, ONIVA09G09490, ONIVA09G09510, ONIVA09G09540, ONIVA09G09550, ONIVA09G09560, ONIVA09G09570, ONIVA09G09580, ONIVA09G09590, ONIVA09G09600,
ONIVA09G09610, ONIVA09G09620, ONIVA09G09640, ONIVA09G09670, ONIVA09G09690, ONIVA09G09710, ONIVA09G09720, ONIVA09G09750, ONIVA09G09760, ONIVA09G09820, ONIVA09G09830, ONIVA09G09850, ONIVA09G09870, ONIVA09G09880, ONIVA09G09920, ONIVA09G09930, ONIVA09G09940, ONIVA09G09960, ONIVA09G10010, ONIVA09G10020, ONIVA09G10040, ONIVA09G10060, ONIVA09G10080, ONIVA09G10090, ONIVA09G10100,
ONIVA09G10110, ONIVA09G10120, ONIVA09G10130, ONIVA09G10140, ONIVA09G10160, ONIVA09G10180, ONIVA09G10190, ONIVA09G10220, ONIVA09G10230, ONIVA09G10240, ONIVA09G10290, ONIVA09G10300, ONIVA09G10410, ONIVA09G10420, ONIVA09G10470, ONIVA09G10580, ONIVA09G10590, ONIVA09G10610, ONIVA09G10690, ONIVA09G10720, ONIVA09G10740, ONIVA09G10780, ONIVA09G10790, ONIVA09G10820, ONIVA09G10870,
ONIVA09G10890, ONIVA09G10910, ONIVA09G10920, ONIVA09G10930, ONIVA09G10950, ONIVA09G10960, ONIVA09G10970, ONIVA09G11040, ONIVA09G11050, ONIVA09G11060, ONIVA09G11110, ONIVA09G11120, ONIVA09G11160, ONIVA09G11190, ONIVA09G11200, ONIVA09G11210, ONIVA09G11220, ONIVA09G11240, ONIVA09G11260, ONIVA09G11270, ONIVA09G11290, ONIVA09G11300, ONIVA09G11310, ONIVA09G11370, ONIVA09G11400,
ONIVA09G11410, ONIVA09G11480, ONIVA09G11520, ONIVA09G11560, ONIVA09G11580, ONIVA09G11590, ONIVA09G11630, ONIVA09G11640, ONIVA09G11670, ONIVA09G11680, ONIVA09G11700, ONIVA09G11710, ONIVA09G11790, ONIVA09G11830, ONIVA09G11840, ONIVA09G11860, ONIVA09G11870, ONIVA09G11890, ONIVA09G11910, ONIVA09G11920, ONIVA09G11930, ONIVA09G11950, ONIVA09G11960, ONIVA09G11980, ONIVA09G11990,
ONIVA09G12010, ONIVA09G12020, ONIVA09G12040, ONIVA09G12050, ONIVA09G12060, ONIVA09G12080, ONIVA09G12090, ONIVA09G12100, ONIVA09G12130, ONIVA09G12170, ONIVA09G12190, ONIVA09G12210, ONIVA09G12230, ONIVA09G12260, ONIVA09G12270, ONIVA09G12300, ONIVA09G12330, ONIVA09G12360, ONIVA09G12370, ONIVA09G12380, ONIVA09G12390, ONIVA09G12480, ONIVA09G12490, ONIVA09G12500, ONIVA09G12510,
ONIVA09G12520, ONIVA09G12550, ONIVA09G12560, ONIVA09G12610, ONIVA09G12630, ONIVA09G12640, ONIVA09G12660, ONIVA09G12680, ONIVA09G12690, ONIVA09G12700, ONIVA09G12710, ONIVA09G12730, ONIVA09G12770, ONIVA09G12790, ONIVA09G12820, ONIVA09G12830, ONIVA09G12840, ONIVA09G12890, ONIVA09G12910, ONIVA09G12990, ONIVA09G13020, ONIVA09G13040, ONIVA09G13060, ONIVA09G13090, ONIVA09G13110,
ONIVA09G13120, ONIVA09G13140, ONIVA09G13240, ONIVA09G13260, ONIVA09G13280, ONIVA09G13300, ONIVA09G13320, ONIVA09G13330, ONIVA09G13360, ONIVA09G13370, ONIVA09G13450, ONIVA09G13480, ONIVA09G13520, ONIVA09G13530, ONIVA09G13570, ONIVA09G13580, ONIVA09G13610, ONIVA09G13660, ONIVA09G13670, ONIVA09G13680, ONIVA09G13710, ONIVA09G13720, ONIVA09G13730, ONIVA09G13740, ONIVA09G13800,
ONIVA09G13810, ONIVA09G13820, ONIVA09G13880, ONIVA09G13900, ONIVA09G13930, ONIVA09G13940, ONIVA09G13950, ONIVA09G13960, ONIVA09G13970, ONIVA09G14040, ONIVA09G14070, ONIVA09G14080, ONIVA09G14110, ONIVA09G14120, ONIVA09G14210, ONIVA09G14220, ONIVA09G14240, ONIVA09G14250, ONIVA09G14260, ONIVA09G14300, ONIVA09G14310, ONIVA09G14320, ONIVA09G14360, ONIVA09G14380, ONIVA09G14390,
ONIVA09G14400, ONIVA09G14420, ONIVA09G14430, ONIVA09G14450, ONIVA09G14460, ONIVA09G14470, ONIVA09G14480, ONIVA09G14520, ONIVA09G14550, ONIVA09G14570, ONIVA09G14580, ONIVA09G14590, ONIVA09G14610, ONIVA09G14630, ONIVA09G14640, ONIVA09G14680, ONIVA09G14740, ONIVA09G14750, ONIVA09G14790, ONIVA09G14800, ONIVA09G14850, ONIVA09G14870, ONIVA09G14880, ONIVA09G14890, ONIVA09G14900,
ONIVA09G14920, ONIVA09G15010, ONIVA09G15020, ONIVA09G15030, ONIVA09G15040, ONIVA09G15070, ONIVA09G15100, ONIVA09G15110, ONIVA09G15130, ONIVA09G15140, ONIVA09G15150, ONIVA09G15180, ONIVA09G15220, ONIVA09G15230, ONIVA09G15240, ONIVA09G15260, ONIVA09G15280, ONIVA09G15350, ONIVA09G15360, ONIVA09G15390, ONIVA09G15400, ONIVA09G15410, ONIVA09G15420, ONIVA09G15430, ONIVA09G15440,
ONIVA09G15450, ONIVA09G15460, ONIVA09G15470, ONIVA09G15480, ONIVA09G15500, ONIVA09G15520, ONIVA09G15530, ONIVA09G15550, ONIVA09G15560, ONIVA09G15580, ONIVA09G15600, ONIVA09G15610, ONIVA09G15620, ONIVA09G15630, ONIVA09G15660, ONIVA09G15680, ONIVA09G15690, ONIVA09G15700, ONIVA09G15710, ONIVA09G15720, ONIVA09G15730, ONIVA09G15760, ONIVA09G15790, ONIVA09G15830, ONIVA09G15840,
ONIVA09G15870, ONIVA09G15880, ONIVA09G15890, ONIVA09G15900, ONIVA09G15910, ONIVA09G15920, ONIVA09G15950, ONIVA09G15960, ONIVA09G15970, ONIVA09G16020, ONIVA09G16030, ONIVA09G16040, ONIVA09G16070, ONIVA09G16080, ONIVA09G16100, ONIVA09G16110, ONIVA09G16180, ONIVA09G16200, ONIVA09G16210, ONIVA09G16250, ONIVA09G16260, ONIVA09G16270, ONIVA09G16330, ONIVA09G16340, ONIVA09G16420,
ONIVA09G16430, ONIVA09G16440, ONIVA09G16470, ONIVA09G16480, ONIVA09G16490, ONIVA09G16500, ONIVA09G16510, ONIVA09G16520, ONIVA09G16530, ONIVA09G16540, ONIVA09G16550, ONIVA09G16560, ONIVA09G16570, ONIVA09G16580, ONIVA09G16600, ONIVA09G16620, ONIVA09G16630, ONIVA09G16640, ONIVA09G16660, ONIVA09G16680, ONIVA09G16690, ONIVA09G16700, ONIVA09G16710, ONIVA09G16720, ONIVA09G16750,
ONIVA09G16760, ONIVA09G16770, ONIVA09G16780, ONIVA09G16790, ONIVA09G16800, ONIVA09G16810, ONIVA09G16830, ONIVA09G16840, ONIVA09G16850, ONIVA09G16930, ONIVA09G17000, ONIVA09G17050, ONIVA09G17060, ONIVA09G17070, ONIVA09G17090, ONIVA09G17120, ONIVA09G17150, ONIVA09G17200, ONIVA09G17210, ONIVA09G17220, ONIVA09G17270, ONIVA09G17280, ONIVA09G17300, ONIVA09G17310, ONIVA09G17320,
ONIVA09G17370, ONIVA09G17380, ONIVA09G17400, ONIVA09G17410, ONIVA09G17430, ONIVA09G17440, ONIVA09G17450, ONIVA09G17460, ONIVA09G17490, ONIVA09G17500, ONIVA09G17530, ONIVA09G17540, ONIVA09G17550, ONIVA09G17570, ONIVA09G17600, ONIVA09G17610, ONIVA09G17620, ONIVA09G17700, ONIVA09G17710, ONIVA09G17720, ONIVA09G17750, ONIVA09G17760, ONIVA09G17770, ONIVA09G17800, ONIVA09G17810,
ONIVA09G17820, ONIVA09G17830, ONIVA09G17850, ONIVA09G17870, ONIVA09G17880, ONIVA09G17900, ONIVA09G17910, ONIVA09G17940, ONIVA09G17990, ONIVA09G18000, ONIVA09G18010, ONIVA09G18020, ONIVA09G18030, ONIVA09G18080, ONIVA09G18090, ONIVA09G18100, ONIVA09G18120, ONIVA09G18130, ONIVA09G18150, ONIVA09G18160, ONIVA09G18170, ONIVA09G18180, ONIVA09G18190, ONIVA09G18200, ONIVA09G18220,
ONIVA09G18230, ONIVA09G18240, ONIVA09G18250, ONIVA09G18260, ONIVA09G18270, ONIVA09G18280, ONIVA09G18290, ONIVA09G18300, ONIVA09G18330, ONIVA09G18340, ONIVA09G18350, ONIVA09G18360, ONIVA09G18390, ONIVA09G18400, ONIVA09G18410, ONIVA09G18430, ONIVA09G18440, ONIVA09G18470, ONIVA09G18480, ONIVA09G18510, ONIVA09G18520, ONIVA09G18530, ONIVA09G18550, ONIVA09G18560, ONIVA09G18570,
ONIVA09G18600, ONIVA09G18610, ONIVA09G18670, ONIVA09G18690, ONIVA09G18710, ONIVA09G18720, ONIVA09G18730, ONIVA09G18750, ONIVA09G18760, ONIVA09G18770, ONIVA09G18780, ONIVA09G18810, ONIVA09G18840, ONIVA09G18880, ONIVA09G18900, ONIVA09G18910, ONIVA09G18920, ONIVA09G18940, ONIVA09G18950, ONIVA09G19010, ONIVA09G19030, ONIVA09G19040, ONIVA09G19050, ONIVA09G19060, ONIVA09G19080,
ONIVA09G19090, ONIVA09G19100, ONIVA09G19110, ONIVA09G19120, ONIVA09G19140, ONIVA09G19150, ONIVA09G19170, ONIVA09G19190, ONIVA09G19200, ONIVA09G19220, ONIVA09G19240, ONIVA09G19250, ONIVA09G19260, ONIVA09G19280, ONIVA09G19300, ONIVA09G19310, ONIVA09G19320, ONIVA09G19330, ONIVA09G19340, ONIVA09G19350, ONIVA09G19370, ONIVA09G19440, ONIVA09G19480, ONIVA09G19490, ONIVA09G19510,
ONIVA09G19520, ONIVA09G19530, ONIVA09G19540, ONIVA09G19550, ONIVA09G19560, ONIVA09G19600, ONIVA09G19670, ONIVA09G19690, ONIVA09G19710, ONIVA09G19730, ONIVA09G19820, ONIVA09G19870, ONIVA09G19880, ONIVA09G19900, ONIVA09G19910, ONIVA09G19920, ONIVA09G19970, ONIVA09G20060, ONIVA09G20070, ONIVA09G20140, ONIVA09G20160, ONIVA09G20190, ONIVA09G20230, ONIVA09G20240, ONIVA09G20280,
ONIVA09G20300, ONIVA09G20310, ONIVA09G20320, ONIVA09G20330, ONIVA09G20340, ONIVA09G20360, ONIVA09G20370, ONIVA09G20380, ONIVA09G20410, ONIVA09G20420, ONIVA09G20430, ONIVA09G20470, ONIVA09G20490, ONIVA09G20500, ONIVA09G20510, ONIVA09G20560, ONIVA09G20570, ONIVA09G20580, ONIVA09G20630, ONIVA09G20670, ONIVA09G20680, ONIVA09G20690, ONIVA09G20700, ONIVA09G20720, ONIVA09G20760,
ONIVA09G20780, ONIVA09G20790, ONIVA09G20910, ONIVA10G00010, ONIVA10G00020, ONIVA10G00060, ONIVA10G00070, ONIVA10G00120, ONIVA10G00130, ONIVA10G00140, ONIVA10G00170, ONIVA10G00180, ONIVA10G00240, ONIVA10G00260, ONIVA10G00270, ONIVA10G00280, ONIVA10G00290, ONIVA10G00300, ONIVA10G00310, ONIVA10G00330, ONIVA10G00350, ONIVA10G00360, ONIVA10G00370, ONIVA10G00380, ONIVA10G00400,
ONIVA10G00420, ONIVA10G00480, ONIVA10G00530, ONIVA10G00580, ONIVA10G00590, ONIVA10G00600, ONIVA10G00610, ONIVA10G00620, ONIVA10G00640, ONIVA10G00660, ONIVA10G00670, ONIVA10G00680, ONIVA10G00690, ONIVA10G00710, ONIVA10G00820, ONIVA10G00840, ONIVA10G00850, ONIVA10G00890, ONIVA10G00940, ONIVA10G00960, ONIVA10G00980, ONIVA10G01070, ONIVA10G01080, ONIVA10G01090, ONIVA10G01120,
ONIVA10G01150, ONIVA10G01160, ONIVA10G01170, ONIVA10G01200, ONIVA10G01210, ONIVA10G01230, ONIVA10G01250, ONIVA10G01270, ONIVA10G01280, ONIVA10G01290, ONIVA10G01300, ONIVA10G01310, ONIVA10G01340, ONIVA10G01360, ONIVA10G01380, ONIVA10G01440, ONIVA10G01450, ONIVA10G01460, ONIVA10G01480, ONIVA10G01490, ONIVA10G01500, ONIVA10G01520, ONIVA10G01540, ONIVA10G01580, ONIVA10G01590,
ONIVA10G01630, ONIVA10G01640, ONIVA10G01650, ONIVA10G01680, ONIVA10G01700, ONIVA10G01770, ONIVA10G01790, ONIVA10G01800, ONIVA10G01840, ONIVA10G01850, ONIVA10G01910, ONIVA10G01920, ONIVA10G01950, ONIVA10G01960, ONIVA10G01990, ONIVA10G02000, ONIVA10G02030, ONIVA10G02110, ONIVA10G02130, ONIVA10G02170, ONIVA10G02180, ONIVA10G02200, ONIVA10G02210, ONIVA10G02220, ONIVA10G02230,
ONIVA10G02240, ONIVA10G02250, ONIVA10G02260, ONIVA10G02280, ONIVA10G02350, ONIVA10G02370, ONIVA10G02380, ONIVA10G02390, ONIVA10G02420, ONIVA10G02440, ONIVA10G02470, ONIVA10G02510, ONIVA10G02550, ONIVA10G02600, ONIVA10G02610, ONIVA10G02630, ONIVA10G02640, ONIVA10G02650, ONIVA10G02670, ONIVA10G02680, ONIVA10G02700, ONIVA10G02710, ONIVA10G02750, ONIVA10G02770, ONIVA10G02780,
ONIVA10G02820, ONIVA10G02830, ONIVA10G02840, ONIVA10G02850, ONIVA10G02860, ONIVA10G02870, ONIVA10G02880, ONIVA10G02900, ONIVA10G02910, ONIVA10G02930, ONIVA10G02960, ONIVA10G02970, ONIVA10G02980, ONIVA10G03030, ONIVA10G03040, ONIVA10G03070, ONIVA10G03120, ONIVA10G03130, ONIVA10G03140, ONIVA10G03150, ONIVA10G03170, ONIVA10G03180, ONIVA10G03190, ONIVA10G03200, ONIVA10G03210,
ONIVA10G03220, ONIVA10G03230, ONIVA10G03250, ONIVA10G03290, ONIVA10G03300, ONIVA10G03320, ONIVA10G03360, ONIVA10G03440, ONIVA10G03500, ONIVA10G03510, ONIVA10G03530, ONIVA10G03570, ONIVA10G03590, ONIVA10G03600, ONIVA10G03610, ONIVA10G03620, ONIVA10G03680, ONIVA10G03710, ONIVA10G03730, ONIVA10G03750, ONIVA10G03770, ONIVA10G03830, ONIVA10G03850, ONIVA10G03880, ONIVA10G03900,
ONIVA10G03930, ONIVA10G03940, ONIVA10G03970, ONIVA10G03980, ONIVA10G03990, ONIVA10G04000, ONIVA10G04040, ONIVA10G04070, ONIVA10G04080, ONIVA10G04170, ONIVA10G04190, ONIVA10G04200, ONIVA10G04260, ONIVA10G04280, ONIVA10G04290, ONIVA10G04300, ONIVA10G04320, ONIVA10G04380, ONIVA10G04390, ONIVA10G04420, ONIVA10G04460, ONIVA10G04490, ONIVA10G04560, ONIVA10G04610, ONIVA10G04750,
ONIVA10G04780, ONIVA10G04800, ONIVA10G04820, ONIVA10G04850, ONIVA10G04860, ONIVA10G04890, ONIVA10G05000, ONIVA10G05030, ONIVA10G05060, ONIVA10G05120, ONIVA10G05180, ONIVA10G05230, ONIVA10G05250, ONIVA10G05260, ONIVA10G05270, ONIVA10G05280, ONIVA10G05300, ONIVA10G05320, ONIVA10G05330, ONIVA10G05360, ONIVA10G05370, ONIVA10G05390, ONIVA10G05400, ONIVA10G05420, ONIVA10G05430,
ONIVA10G05490, ONIVA10G05580, ONIVA10G05710, ONIVA10G05800, ONIVA10G05810, ONIVA10G05830, ONIVA10G05860, ONIVA10G05970, ONIVA10G05980, ONIVA10G06000, ONIVA10G06010, ONIVA10G06040, ONIVA10G06060, ONIVA10G06070, ONIVA10G06090, ONIVA10G06110, ONIVA10G06130, ONIVA10G06140, ONIVA10G06150, ONIVA10G06220, ONIVA10G06240, ONIVA10G06260, ONIVA10G06270, ONIVA10G06370, ONIVA10G06390,
ONIVA10G06400, ONIVA10G06410, ONIVA10G06430, ONIVA10G06440, ONIVA10G06450, ONIVA10G06460, ONIVA10G06470, ONIVA10G06520, ONIVA10G06530, ONIVA10G06540, ONIVA10G06560, ONIVA10G06570, ONIVA10G06580, ONIVA10G06590, ONIVA10G06610, ONIVA10G06660, ONIVA10G06690, ONIVA10G06700, ONIVA10G06730, ONIVA10G06740, ONIVA10G06780, ONIVA10G06790, ONIVA10G06800, ONIVA10G06810, ONIVA10G06830,
ONIVA10G06840, ONIVA10G06870, ONIVA10G06920, ONIVA10G06960, ONIVA10G06970, ONIVA10G07000, ONIVA10G07010, ONIVA10G07040, ONIVA10G07080, ONIVA10G07090, ONIVA10G07100, ONIVA10G07110, ONIVA10G07120, ONIVA10G07140, ONIVA10G07170, ONIVA10G07240, ONIVA10G07250, ONIVA10G07270, ONIVA10G07280, ONIVA10G07310, ONIVA10G07340, ONIVA10G07350, ONIVA10G07360, ONIVA10G07370, ONIVA10G07430,
ONIVA10G07460, ONIVA10G07480, ONIVA10G07490, ONIVA10G07520, ONIVA10G07530, ONIVA10G07540, ONIVA10G07590, ONIVA10G07610, ONIVA10G07620, ONIVA10G07630, ONIVA10G07660, ONIVA10G07670, ONIVA10G07690, ONIVA10G07700, ONIVA10G07710, ONIVA10G07750, ONIVA10G07760, ONIVA10G07770, ONIVA10G07830, ONIVA10G07850, ONIVA10G07860, ONIVA10G07880, ONIVA10G07930, ONIVA10G07950, ONIVA10G07960,
ONIVA10G07970, ONIVA10G07980, ONIVA10G07990, ONIVA10G08010, ONIVA10G08030, ONIVA10G08080, ONIVA10G08090, ONIVA10G08110, ONIVA10G08130, ONIVA10G08150, ONIVA10G08160, ONIVA10G08170, ONIVA10G08210, ONIVA10G08270, ONIVA10G08280, ONIVA10G08290, ONIVA10G08300, ONIVA10G08310, ONIVA10G08320, ONIVA10G08330, ONIVA10G08340, ONIVA10G08360, ONIVA10G08420, ONIVA10G08430, ONIVA10G08480,
ONIVA10G08500, ONIVA10G08510, ONIVA10G08520, ONIVA10G08550, ONIVA10G08560, ONIVA10G08570, ONIVA10G08590, ONIVA10G08630, ONIVA10G08640, ONIVA10G08650, ONIVA10G08660, ONIVA10G08710, ONIVA10G08720, ONIVA10G08730, ONIVA10G08750, ONIVA10G08760, ONIVA10G08770, ONIVA10G08780, ONIVA10G08820, ONIVA10G08860, ONIVA10G08870, ONIVA10G08880, ONIVA10G08890, ONIVA10G08920, ONIVA10G08930,
ONIVA10G08940, ONIVA10G08950, ONIVA10G08960, ONIVA10G09000, ONIVA10G09020, ONIVA10G09030, ONIVA10G09050, ONIVA10G09070, ONIVA10G09100, ONIVA10G09110, ONIVA10G09130, ONIVA10G09140, ONIVA10G09180, ONIVA10G09190, ONIVA10G09200, ONIVA10G09210, ONIVA10G09240, ONIVA10G09250, ONIVA10G09260, ONIVA10G09270, ONIVA10G09280, ONIVA10G09290, ONIVA10G09310, ONIVA10G09420, ONIVA10G09440,
ONIVA10G09460, ONIVA10G09490, ONIVA10G09500, ONIVA10G09530, ONIVA10G09550, ONIVA10G09590, ONIVA10G09620, ONIVA10G09630, ONIVA10G09640, ONIVA10G09650, ONIVA10G09660, ONIVA10G09670, ONIVA10G09680, ONIVA10G09720, ONIVA10G09730, ONIVA10G09740, ONIVA10G09750, ONIVA10G09860, ONIVA10G09890, ONIVA10G09900, ONIVA10G09920, ONIVA10G09930, ONIVA10G09940, ONIVA10G10000, ONIVA10G10030,
ONIVA10G10040, ONIVA10G10050, ONIVA10G10070, ONIVA10G10100, ONIVA10G10140, ONIVA10G10150, ONIVA10G10220, ONIVA10G10230, ONIVA10G10240, ONIVA10G10270, ONIVA10G10280, ONIVA10G10330, ONIVA10G10350, ONIVA10G10370, ONIVA10G10400, ONIVA10G10420, ONIVA10G10430, ONIVA10G10440, ONIVA10G10460, ONIVA10G10490, ONIVA10G10510, ONIVA10G10520, ONIVA10G10530, ONIVA10G10590, ONIVA10G10610,
ONIVA10G10630, ONIVA10G10640, ONIVA10G10650, ONIVA10G10660, ONIVA10G10670, ONIVA10G10690, ONIVA10G10740, ONIVA10G10750, ONIVA10G10760, ONIVA10G10810, ONIVA10G10820, ONIVA10G10830, ONIVA10G10840, ONIVA10G10850, ONIVA10G10860, ONIVA10G10920, ONIVA10G10980, ONIVA10G11000, ONIVA10G11010, ONIVA10G11040, ONIVA10G11070, ONIVA10G11080, ONIVA10G11210, ONIVA10G11380, ONIVA10G11410,
ONIVA10G11420, ONIVA10G11440, ONIVA10G11460, ONIVA10G11480, ONIVA10G11490, ONIVA10G11500, ONIVA10G11510, ONIVA10G11520, ONIVA10G11550, ONIVA10G11560, ONIVA10G11570, ONIVA10G11590, ONIVA10G11610, ONIVA10G11620, ONIVA10G11630, ONIVA10G11640, ONIVA10G11650, ONIVA10G11660, ONIVA10G11670, ONIVA10G11680, ONIVA10G11690, ONIVA10G11700, ONIVA10G11730, ONIVA10G11740, ONIVA10G11760,
ONIVA10G11770, ONIVA10G11790, ONIVA10G11830, ONIVA10G11840, ONIVA10G11870, ONIVA10G11900, ONIVA10G11920, ONIVA10G11970, ONIVA10G11980, ONIVA10G11990, ONIVA10G12000, ONIVA10G12010, ONIVA10G12030, ONIVA10G12040, ONIVA10G12080, ONIVA10G12090, ONIVA10G12100, ONIVA10G12110, ONIVA10G12120, ONIVA10G12140, ONIVA10G12180, ONIVA10G12200, ONIVA10G12210, ONIVA10G12250, ONIVA10G12260,
ONIVA10G12290, ONIVA10G12320, ONIVA10G12340, ONIVA10G12350, ONIVA10G12370, ONIVA10G12390, ONIVA10G12410, ONIVA10G12440, ONIVA10G12450, ONIVA10G12470, ONIVA10G12480, ONIVA10G12490, ONIVA10G12500, ONIVA10G12520, ONIVA10G12530, ONIVA10G12540, ONIVA10G12550, ONIVA10G12560, ONIVA10G12580, ONIVA10G12600, ONIVA10G12610, ONIVA10G12630, ONIVA10G12670, ONIVA10G12680, ONIVA10G12710,
ONIVA10G12720, ONIVA10G12730, ONIVA10G12830, ONIVA10G12840, ONIVA10G12850, ONIVA10G12860, ONIVA10G12870, ONIVA10G12900, ONIVA10G12910, ONIVA10G12950, ONIVA10G12960, ONIVA10G12980, ONIVA10G13010, ONIVA10G13030, ONIVA10G13040, ONIVA10G13080, ONIVA10G13110, ONIVA10G13190, ONIVA10G13210, ONIVA10G13220, ONIVA10G13250, ONIVA10G13330, ONIVA10G13340, ONIVA10G13350, ONIVA10G13360,
ONIVA10G13370, ONIVA10G13380, ONIVA10G13430, ONIVA10G13440, ONIVA10G13490, ONIVA10G13510, ONIVA10G13540, ONIVA10G13560, ONIVA10G13570, ONIVA10G13630, ONIVA10G13640, ONIVA10G13720, ONIVA10G13770, ONIVA10G13780, ONIVA10G13790, ONIVA10G13800, ONIVA10G13830, ONIVA10G13840, ONIVA10G13900, ONIVA10G13920, ONIVA10G13940, ONIVA10G13950, ONIVA10G13980, ONIVA10G13990, ONIVA10G14010,
ONIVA10G14020, ONIVA10G14060, ONIVA10G14080, ONIVA10G14100, ONIVA10G14150, ONIVA10G14170, ONIVA10G14190, ONIVA10G14270, ONIVA10G14290, ONIVA10G14300, ONIVA10G14350, ONIVA10G14370, ONIVA10G14430, ONIVA10G14440, ONIVA10G14450, ONIVA10G14480, ONIVA10G14490, ONIVA10G14500, ONIVA10G14520, ONIVA10G14560, ONIVA10G14570, ONIVA10G14600, ONIVA10G14630, ONIVA10G14650, ONIVA10G14700,
ONIVA10G14720, ONIVA10G14730, ONIVA10G14750, ONIVA10G14760, ONIVA10G14780, ONIVA10G14810, ONIVA10G14820, ONIVA10G14830, ONIVA10G14850, ONIVA10G14860, ONIVA10G14870, ONIVA10G14900, ONIVA10G14920, ONIVA10G14970, ONIVA10G14990, ONIVA10G15010, ONIVA10G15040, ONIVA10G15050, ONIVA10G15080, ONIVA10G15090, ONIVA10G15120, ONIVA10G15150, ONIVA10G15180, ONIVA10G15190, ONIVA10G15210,
ONIVA10G15220, ONIVA10G15250, ONIVA10G15270, ONIVA10G15290, ONIVA10G15300, ONIVA10G15330, ONIVA10G15360, ONIVA10G15370, ONIVA10G15390, ONIVA10G15400, ONIVA10G15410, ONIVA10G15420, ONIVA10G15430, ONIVA10G15450, ONIVA10G15460, ONIVA10G15470, ONIVA10G15510, ONIVA10G15550, ONIVA10G15560, ONIVA10G15590, ONIVA10G15630, ONIVA10G15640, ONIVA10G15650, ONIVA10G15670, ONIVA10G15700,
ONIVA10G15730, ONIVA10G15760, ONIVA10G15780, ONIVA10G15810, ONIVA10G15830, ONIVA10G15840, ONIVA10G15860, ONIVA10G15900, ONIVA10G15930, ONIVA10G15950, ONIVA10G15980, ONIVA10G15990, ONIVA10G16010, ONIVA10G16070, ONIVA10G16130, ONIVA10G16140, ONIVA10G16170, ONIVA10G16180, ONIVA10G16190, ONIVA10G16200, ONIVA10G16230, ONIVA10G16270, ONIVA10G16280, ONIVA10G16300, ONIVA10G16310,
ONIVA10G16340, ONIVA10G16360, ONIVA10G16380, ONIVA10G16460, ONIVA10G16480, ONIVA10G16490, ONIVA10G16520, ONIVA10G16550, ONIVA10G16610, ONIVA10G16650, ONIVA10G16670, ONIVA10G16680, ONIVA10G16690, ONIVA10G16700, ONIVA10G16710, ONIVA10G16720, ONIVA10G16730, ONIVA10G16740, ONIVA10G16770, ONIVA10G16800, ONIVA10G16810, ONIVA10G16830, ONIVA10G16840, ONIVA10G16850, ONIVA10G16860,
ONIVA10G16880, ONIVA10G16890, ONIVA10G16900, ONIVA10G16910, ONIVA10G16940, ONIVA10G16950, ONIVA10G16970, ONIVA10G16980, ONIVA10G16990, ONIVA10G17020, ONIVA10G17030, ONIVA10G17040, ONIVA10G17080, ONIVA10G17110, ONIVA10G17150, ONIVA10G17180, ONIVA10G17190, ONIVA10G17200, ONIVA10G17210, ONIVA10G17220, ONIVA10G17230, ONIVA10G17250, ONIVA10G17300, ONIVA10G17320, ONIVA10G17350,
ONIVA10G17400, ONIVA10G17410, ONIVA10G17420, ONIVA10G17430, ONIVA10G17480, ONIVA10G17490, ONIVA10G17500, ONIVA10G17510, ONIVA10G17520, ONIVA10G17540, ONIVA10G17550, ONIVA10G17570, ONIVA10G17580, ONIVA10G17590, ONIVA10G17600, ONIVA10G17610, ONIVA10G17620, ONIVA10G17630, ONIVA10G17650, ONIVA10G17660, ONIVA10G17670, ONIVA10G17680, ONIVA10G17730, ONIVA10G17760, ONIVA10G17810,
ONIVA10G17840, ONIVA10G17850, ONIVA10G17870, ONIVA10G17900, ONIVA10G17910, ONIVA10G17920, ONIVA10G17970, ONIVA10G17990, ONIVA10G18010, ONIVA10G18020, ONIVA10G18030, ONIVA10G18040, ONIVA10G18050, ONIVA10G18060, ONIVA10G18070, ONIVA10G18140, ONIVA10G18150, ONIVA10G18170, ONIVA10G18180, ONIVA10G18190, ONIVA10G18200, ONIVA10G18210, ONIVA10G18220, ONIVA10G18240, ONIVA10G18290,
ONIVA10G18310, ONIVA10G18320, ONIVA10G18340, ONIVA10G18350, ONIVA10G18380, ONIVA10G18390, ONIVA10G18420, ONIVA10G18440, ONIVA10G18460, ONIVA10G18490, ONIVA10G18500, ONIVA10G18560, ONIVA10G18590, ONIVA10G18600, ONIVA10G18620, ONIVA10G18630, ONIVA10G18660, ONIVA10G18740, ONIVA10G18780, ONIVA10G18820, ONIVA10G18830, ONIVA10G18850, ONIVA10G18880, ONIVA10G18900, ONIVA10G18940,
ONIVA10G18950, ONIVA10G18970, ONIVA10G18980, ONIVA10G18990, ONIVA10G19010, ONIVA10G19020, ONIVA10G19030, ONIVA10G19040, ONIVA10G19060, ONIVA10G19070, ONIVA10G19100, ONIVA10G19130, ONIVA10G19170, ONIVA10G19240, ONIVA10G19260, ONIVA10G19270, ONIVA10G19290, ONIVA10G19320, ONIVA10G19370, ONIVA10G19390, ONIVA10G19400, ONIVA10G19410, ONIVA10G19440, ONIVA10G19480, ONIVA10G19500
